Glycolysis in Lactuca sativa

Class: Carbohydrate degradation. Proteins placed by automatic annotation (unreviewed entries).

Sub-pathway: pyruvate from D-glyceraldehyde 3-phosphate
Step 5 of 5: pyruvate kinase (EC 2.7.1.40). Genes: A7U954
  pyruvate + ATP = phosphoenolpyruvate + ADP + H(+) [RHEA:18157]
